L-lysine biosynthesis via DAP pathway in Carboxydothermus islandicus

Class: Amino-acid biosynthesis. Proteins placed by automatic annotation (unreviewed entries).

Sub-pathway: (S)-tetrahydrodipicolinate from L-aspartate
Step 1 of 4: aspartate kinase (EC 2.7.2.4). Genes: ciss_13650 (A0A1L8D2M1), ciss_22400 (A0A1L8D5F1)
  L-aspartate + ATP = 4-phospho-L-aspartate + ADP [RHEA:23776]
Step 2 of 4: aspartate-semialdehyde dehydrogenase (EC 1.2.1.11). Genes: asd (ciss_22390, A0A1L8D525)
  L-aspartate 4-semialdehyde + phosphate + NADP(+) = 4-phospho-L-aspartate + NADPH + H(+) [RHEA:24284]
Step 3 of 4: 4-hydroxy-tetrahydrodipicolinate synthase (EC 4.3.3.7). Genes: dapA (ciss_22410, A0A1L8D581)
  L-aspartate 4-semialdehyde + pyruvate = (2S,4S)-4-hydroxy-2,3,4,5-tetrahydrodipicolinate + H2O + H(+) [RHEA:34171]
Step 4 of 4: 4-hydroxy-tetrahydrodipicolinate reductase (EC 1.17.1.8). Genes: dapB (ciss_22360, A0A1L8D555)
  (S)-2,3,4,5-tetrahydrodipicolinate + NADP(+) + H2O = (2S,4S)-4-hydroxy-2,3,4,5-tetrahydrodipicolinate + NADPH + H(+) [RHEA:35331]
  (S)-2,3,4,5-tetrahydrodipicolinate + NAD(+) + H2O = (2S,4S)-4-hydroxy-2,3,4,5-tetrahydrodipicolinate + NADH + H(+) [RHEA:35323]

Sub-pathway: LL-2,6-diaminopimelate from (S)-tetrahydrodipicolinate (aminotransferase route)
Step 1 of 1: LL-diaminopimelate aminotransferase (EC 2.6.1.83). Genes: dapL (ciss_09670, A0A1L8D1M5)
  (2S,6S)-2,6-diaminopimelate + 2-oxoglutarate = (S)-2,3,4,5-tetrahydrodipicolinate + L-glutamate + H2O + H(+) [RHEA:23988]

Sub-pathway: DL-2,6-diaminopimelate from LL-2,6-diaminopimelate
Step 1 of 1: diaminopimelate epimerase (EC 5.1.1.7). Genes: dapF (ciss_09680, A0A1L8D1G8)
  (2S,6S)-2,6-diaminopimelate = meso-2,6-diaminopimelate [RHEA:15393]

Sub-pathway: L-lysine from DL-2,6-diaminopimelate
Step 1 of 1: diaminopimelate decarboxylase (EC 4.1.1.20). Genes: lysA (ciss_17210, A0A1L8D3N8)
  meso-2,6-diaminopimelate + H(+) = L-lysine + CO2 [RHEA:15101]
